Protein modification > acetylation > NatB N-terminal acetylase complex > catalytic component NAA20
Panicum hallii, MapMan bin assignment (PLAZA 5.0)

Identifier: 18.2.2.1
Parent bin: Protein modification > acetylation > NatB N-terminal acetylase complex

Genes assigned to this bin (1):
- Pahal.9G126100
